A KEGG organism pathway
Organism: Desulfococcus multivorans (Prokaryotes > Bacteria > Thermodesulfobacteriota > Desulfococcus)
Genes are placed on KEGG's reference pathway by orthology. The organism may not use every step.

Reaction sequence 1:
Step 1: Acetyl-CoA + Oxaloacetate <=> Citrate. Citrate + CoA <=> Acetyl-CoA + H2O + Oxaloacetate (R00351, EC 2.3.3.1, 2.3.3.5). Catalysed by citrate synthase: gltA1 (Dmul_31220), gltA2 (Dmul_35200).
Step 2: Citrate <=> Isocitrate. Citrate <=> cis-Aconitate + H2O (R01325, EC 4.2.1.3). Catalysed by aconitate hydratase: acnA (Dmul_10470). Then: Isocitrate <=> cis-Aconitate + H2O (R01900, EC 4.2.1.3). Catalysed by aconitate hydratase: acnA. Alternatively: Citrate <=> Isocitrate (R01324, EC 4.2.1.3). Catalysed by aconitate hydratase: acnA.
Step 3: Isocitrate => 2-Oxoglutarate. Isocitrate + NADP+ <=> Oxalosuccinate + NADPH + H+ (R01899, EC 1.1.1.42). Catalysed by isocitrate dehydrogenase: icd (Dmul_08960). Then: Oxalosuccinate <=> 2-Oxoglutarate + CO2 (R00268, EC 1.1.1.42). Catalysed by isocitrate dehydrogenase: icd. Alternatively: Isocitrate + NADP+ <=> 2-Oxoglutarate + CO2 + NADPH + H+ (R00267, EC 1.1.1.42). Catalysed by isocitrate dehydrogenase: icd.
Step 4: 2-Oxoglutarate + Enzyme N6-(lipoyl)lysine => [Dihydrolipoyllysine-residue succinyltransferase] S-succinyldihydrolipoyllysine. 2-Oxoglutarate + Thiamin diphosphate <=> 3-Carboxy-1-hydroxypropyl-ThPP + CO2 (R00621, EC 1.2.4.2). Catalysed by 2-oxoglutarate dehydrogenase E1 component: sucA (Dmul_20950). Then: 3-Carboxy-1-hydroxypropyl-ThPP + Enzyme N6-(lipoyl)lysine <=> [Dihydrolipoyllysine-residue succinyltransferase] S-succinyldihydrolipoyllysine + Thiamin diphosphate (R03316, EC 1.2.4.2). Catalysed by 2-oxoglutarate dehydrogenase E1 component: sucA. Alternatively: 2-Oxoglutarate + Enzyme N6-(lipoyl)lysine <=> [Dihydrolipoyllysine-residue succinyltransferase] S-succinyldihydrolipoyllysine + CO2 (R01700, EC 1.2.4.2). Catalysed by 2-oxoglutarate dehydrogenase E1 component: sucA.
Step 5: [Dihydrolipoyllysine-residue succinyltransferase] S-succinyldihydrolipoyllysine <=> Succinyl-CoA + Enzyme N6-(dihydrolipoyl)lysine. Succinyl-CoA + Enzyme N6-(dihydrolipoyl)lysine <=> CoA + [Dihydrolipoyllysine-residue succinyltransferase] S-succinyldihydrolipoyllysine (R02570, EC 2.3.1.61). Catalysed by 2-oxoglutarate dehydrogenase E2 component (dihydrolipoamide succinyltransferase): sucB (Dmul_20940).
Step 6: Enzyme N6-(dihydrolipoyl)lysine <=> Enzyme N6-(lipoyl)lysine. Enzyme N6-(dihydrolipoyl)lysine + NAD+ <=> Enzyme N6-(lipoyl)lysine + NADH + H+ (R07618, EC 1.8.1.4). Catalysed by dihydrolipoyl dehydrogenase: lpdA1 (Dmul_20930), lpdA2 (Dmul_34830).
- Alternative to steps 4-5: 2-Oxoglutarate <=> Succinyl-CoA. 2 Reduced ferredoxin + Succinyl-CoA + CO2 + 2 H+ <=> 2 Oxidized ferredoxin + 2-Oxoglutarate + CoA (R01197, EC 1.2.7.11, 1.2.7.3). Catalysed by 2-oxoglutarate/2-oxoacid ferredoxin oxidoreductase subunit alpha: korA1 (Dmul_01970), korA2 (Dmul_02830), korA3 (Dmul_14930), korA4 (Dmul_17100), vorB (Dmul_25150); 2-oxoglutarate/2-oxoacid ferredoxin oxidoreductase subunit beta: korB1 (Dmul_01980), korB2 (Dmul_02820), korB3 (Dmul_14940), korB4 (Dmul_17090), vorA (Dmul_25160); 2-oxoglutarate ferredoxin oxidoreductase subunit delta: Dmul_02840, Dmul_17110, Dmul_25140; 2-oxoglutarate ferredoxin oxidoreductase subunit gamma: korC1 (Dmul_02810), korC2 (Dmul_17080), korC3 (Dmul_25170).
Step 7: Succinyl-CoA <=> Succinate. ATP + Succinate + CoA <=> ADP + Orthophosphate + Succinyl-CoA (R00405, EC 6.2.1.5). Catalysed by succinyl-CoA synthetase alpha subunit: sucD2 (Dmul_34160); succinyl-CoA synthetase beta subunit: sucC2 (Dmul_34150). Alternatively: Succinyl-CoA + Acetate <=> Acetyl-CoA + Succinate (R10343, EC 2.8.3.18). Catalysed by succinyl-CoA:acetate CoA-transferase: cat1 (Dmul_38090).
Step 8: Succinate <=> Fumarate. Quinone + Succinate <=> Hydroquinone + Fumarate (R02164, EC 1.3.5.1). Catalysed by succinate dehydrogenase flavoprotein subunit: sdhA (Dmul_27050); succinate dehydrogenase iron-sulfur subunit: sdhB (Dmul_27040); succinate dehydrogenase cytochrome b subunit: sdhC (Dmul_27060).
Step 9: Fumarate <=> (S)-Malate. (S)-Malate <=> Fumarate + H2O (R01082, EC 4.2.1.2). Catalysed by fumarate hydratase, class I: fumA (Dmul_18350); fumarate hydratase, class II: fumC (Dmul_17790).
Step 10: (S)-Malate <=> Oxaloacetate. (S)-Malate + NAD+ <=> Oxaloacetate + NADH + H+ (R00342, EC 1.1.1.37). Catalysed by malate dehydrogenase: mdh (Dmul_21750).

Reaction sequence 2:
Step 1: Pyruvate + Thiamin diphosphate => 2-(alpha-Hydroxyethyl)thiamine diphosphate. Pyruvate + Thiamin diphosphate <=> 2-(alpha-Hydroxyethyl)thiamine diphosphate + CO2 (R00014, EC 1.2.4.1). Catalysed by pyruvate dehydrogenase E1 component subunit alpha: pdhA1 (Dmul_23610), pdhA2 (Dmul_34800); pyruvate dehydrogenase E1 component subunit beta: pdhB1 (Dmul_23600), pdhB2 (Dmul_34810).
Step 2: 2-(alpha-Hydroxyethyl)thiamine diphosphate + Enzyme N6-(lipoyl)lysine <=> [Dihydrolipoyllysine-residue acetyltransferase] S-acetyldihydrolipoyllysine + Thiamin diphosphate (R03270, EC 1.2.4.1). Catalysed by pyruvate dehydrogenase E1 component subunit alpha: pdhA1, pdhA2; pyruvate dehydrogenase E1 component subunit beta: pdhB1, pdhB2.
Step 3: [Dihydrolipoyllysine-residue acetyltransferase] S-acetyldihydrolipoyllysine <=> Acetyl-CoA + Enzyme N6-(dihydrolipoyl)lysine. Acetyl-CoA + Enzyme N6-(dihydrolipoyl)lysine <=> CoA + [Dihydrolipoyllysine-residue acetyltransferase] S-acetyldihydrolipoyllysine (R02569, EC 2.3.1.12). Catalysed by pyruvate dehydrogenase E2 component (dihydrolipoyllysine-residue acetyltransferase): pdhC1 (Dmul_23590), pdhC2 (Dmul_34820).
- Alternative to steps 1-3: Pyruvate => Acetyl-CoA. Pyruvate + CoA + NAD+ <=> Acetyl-CoA + CO2 + NADH + H+ (R00209, EC 1.2.1.104). Catalysed by pyruvate dehydrogenase E1 component subunit alpha: pdhA1, pdhA2; pyruvate dehydrogenase E1 component subunit beta: pdhB1, pdhB2; dihydrolipoyl dehydrogenase: lpdA1, lpdA2; pyruvate dehydrogenase E2 component (dihydrolipoyllysine-residue acetyltransferase): pdhC1, pdhC2. Alternatively: 2 Reduced ferredoxin + Acetyl-CoA + CO2 + 2 H+ <=> 2 Oxidized ferredoxin + Pyruvate + CoA (R01196, EC 1.2.7.1, 1.2.7.11). Catalysed by pyruvate ferredoxin oxidoreductase alpha subunit: porA (Dmul_18550); pyruvate ferredoxin oxidoreductase beta subunit: porB (Dmul_18540); pyruvate ferredoxin oxidoreductase gamma subunit: porC (Dmul_18570); 2-oxoglutarate/2-oxoacid ferredoxin oxidoreductase subunit alpha: korA1, korA2, korA3, korA4, vorB; 2-oxoglutarate/2-oxoacid ferredoxin oxidoreductase subunit beta: korB1, korB2, korB3, korB4, vorA; pyruvate-ferredoxin/flavodoxin oxidoreductase: por (Dmul_18340). Alternatively: Pyruvate + CoA + Oxidized flavodoxin <=> Acetyl-CoA + CO2 + Reduced flavodoxin (R10866, EC 1.2.8.1). Catalysed by pyruvate-ferredoxin/flavodoxin oxidoreductase: por.
Step 4: Enzyme N6-(dihydrolipoyl)lysine <=> Enzyme N6-(lipoyl)lysine. Reaction R07618 (lpdA1, lpdA2), as in step 6 of reaction sequence 1.

Further reactions:
- Oxaloacetate => Phosphoenolpyruvate. ATP + Oxaloacetate <=> ADP + Phosphoenolpyruvate + CO2 (R00341, EC 4.1.1.49). Catalysed by phosphoenolpyruvate carboxykinase (ATP): pckA (Dmul_01290).
- Pyruvate => Oxaloacetate. ATP + Pyruvate + HCO3- <=> ADP + Orthophosphate + Oxaloacetate (R00344, EC 6.4.1.1). Catalysed by pyruvate carboxylase subunit B: pycB (Dmul_34140).

Compounds on the reference map, across all species:
Pyruvate; Acetyl-CoA; 2-Oxoglutarate; Oxaloacetate; Succinate; Thiamin diphosphate; Phosphoenolpyruvate; Succinyl-CoA; Fumarate; (S)-Malate; Citrate; Isocitrate; cis-Aconitate; 2-(alpha-Hydroxyethyl)thiamine diphosphate; Oxalosuccinate; 3-Carboxy-1-hydroxypropyl-ThPP; Enzyme N6-(lipoyl)lysine; Enzyme N6-(dihydrolipoyl)lysine; [Dihydrolipoyllysine-residue succinyltransferase] S-succinyldihydrolipoyllysine; [Dihydrolipoyllysine-residue acetyltransferase] S-acetyldihydrolipoyllysine

The pathway described above: Citrate cycle (TCA cycle) - Desulfococcus multivorans
KEGG pathway dml00020
Class: Metabolism > Carbohydrate metabolism

The citrate cycle (TCA cycle, Krebs cycle) is an important aerobic pathway for the final steps of the oxidation of carbohydrates and fatty acids. The cycle starts with acetyl-CoA, the activated form of acetate, derived from glycolysis and pyruvate oxidation for carbohydrates and from beta oxidation of fatty acids. The two-carbon acetyl group in acetyl-CoA is transferred to the four-carbon compound of oxaloacetate to form the six-carbon compound of citrate. In a series of reactions two carbons in citrate are oxidized to CO2 and the reaction pathway supplies NADH for use in the oxidative phosphorylation and other metabolic processes. The pathway also supplies important precursor metabolites including 2-oxoglutarate. At the end of the cycle the remaining four-carbon part is transformed back to oxaloacetate. According to the genome sequence data, many organisms seem to lack genes for the full cycle, but contain genes for specific segments.

Modules complete in this genome:
- Citrate cycle, first carbon oxidation, oxaloacetate => 2-oxoglutarate (M00010)
- Citrate cycle, second carbon oxidation, 2-oxoglutarate => oxaloacetate (M00011)
- Citrate cycle (TCA cycle, Krebs cycle) (M00009)
- Pyruvate oxidation, pyruvate => acetyl-CoA (M00307)

Related pathways:
- Glycolysis / Gluconeogenesis; Ascorbate and aldarate metabolism; Fatty acid biosynthesis; Fatty acid degradation; Oxidative phosphorylation; Arginine biosynthesis; Alanine, aspartate and glutamate metabolism; Valine, leucine and isoleucine degradation; Tyrosine metabolism; D-Amino acid metabolism; Glyoxylate and dicarboxylate metabolism
